# Alanine, aspartate and glutamate metabolism - Geomonas oryzisoli
KEGG pathway ger00250
Organism: Geomonas oryzisoli (Prokaryotes > Bacteria > Thermodesulfobacteriota > Geomonas)
The steps and any description are KEGG's general ones. This genome's genes are matched to them by orthology.
Only part of this genome's gene assignments is listed here.
Class: Metabolism > Amino acid metabolism

[GABA (gamma-Aminobutyrate) shunt (module M00027, partly present)]
(1) L-Glutamate => 4-Aminobutanoate. Reaction R00261.
(2) 4-Aminobutanoate <=> Succinate semialdehyde. 4-Aminobutanoate + 2-Oxoglutarate <=> Succinate semialdehyde + L-Glutamate (R01648, EC 2.6.1.19). Catalysed by 4-aminobutyrate aminotransferase: KP004_04960; 4-aminobutyrate aminotransferase / (S)-3-amino-2-methylpropionate transaminase / 5-aminovalerate transaminase: gabT (KP004_09080), gabT (KP004_17425).
(3) Succinate semialdehyde => Succinate. Succinate semialdehyde + NAD+ + H2O <=> Succinate + NADH + H+ (R00713, EC 1.2.1.16). Catalysed by succinate-semialdehyde dehydrogenase / glutarate-semialdehyde dehydrogenase: gabD (KP004_13575). Alternatively: Succinate semialdehyde + NADP+ + H2O <=> Succinate + NADPH + H+ (R00714, EC 1.2.1.16, 1.2.1.79). Catalysed by succinate-semialdehyde dehydrogenase / glutarate-semialdehyde dehydrogenase: gabD.

[Further reactions]
  L-Glutamate <=> Ammonia + 2-Oxoglutarate. L-Glutamate + NAD+ + H2O <=> 2-Oxoglutarate + Ammonia + NADH + H+ (R00243, EC 1.4.1.2). Catalysed by glutamate dehydrogenase: KP004_06750, KP004_09050, KP004_13135, KP004_17470.
  L-Glutamate <=> Ammonia + 2-Oxoglutarate. L-Glutamate + NADP+ + H2O <=> 2-Oxoglutarate + Ammonia + NADPH + H+ (R00248, EC 1.4.1.13, 1.4.1.4). Catalysed by glutamate dehydrogenase (NADP+): gdhA (KP004_20715); glutamate synthase (NADPH) large chain: gltB (KP004_06430); glutamate synthase (NADPH) small chain: KP004_06425, gltA (KP004_19705).
  L-Glutamine + 2-Oxoglutarate => L-Glutamate. 2 L-Glutamate + NADP+ <=> L-Glutamine + 2-Oxoglutarate + NADPH + H+ (R00114, EC 1.4.1.13). Catalysed by glutamate synthase (NADPH) large chain: gltB; glutamate synthase (NADPH) small chain: KP004_06425, gltA.
  L-Glutamate => L-Glutamine. ATP + L-Glutamate + Ammonia <=> ADP + Orthophosphate + L-Glutamine (R00253, EC 6.3.1.2). Catalysed by glutamine synthetase: KP004_05205, glnA (KP004_05215).
  L-Glutamine => Ammonia + L-Glutamate. L-Glutamine + H2O <=> L-Glutamate + Ammonia (R00256, EC 3.5.1.2, 6.3.5.5). Catalysed by carbamoyl-phosphate synthase large subunit: carB (KP004_11165); carbamoyl-phosphate synthase small subunit: carA (KP004_11175); phosphoribosylformylglycinamidine synthase subunit PurQ / glutaminase: KP004_10610.
  L-Glutamine => Carbamoyl phosphate. 2 ATP + L-Glutamine + HCO3- + H2O <=> 2 ADP + Orthophosphate + L-Glutamate + Carbamoyl phosphate (R00575, EC 6.3.5.5). Catalysed by carbamoyl-phosphate synthase large subunit: carB; carbamoyl-phosphate synthase small subunit: carA.
  L-Glutamine => D-Glucosamine 6-phosphate. L-Glutamine + D-Fructose 6-phosphate <=> L-Glutamate + D-Glucosamine 6-phosphate (R00768, EC 2.6.1.16). Catalysed by glutamine---fructose-6-phosphate transaminase (isomerizing): glmS (KP004_20785).
  L-Glutamine => 5-Phosphoribosylamine. 5-Phosphoribosylamine + Diphosphate + L-Glutamate <=> L-Glutamine + 5-Phospho-alpha-D-ribose 1-diphosphate + H2O (R01072, EC 2.4.2.14). Catalysed by amidophosphoribosyltransferase: purF (KP004_10605).
  (S)-1-Pyrroline-5-carboxylate <=> L-Glutamate. (S)-1-Pyrroline-5-carboxylate + NAD+ + 2 H2O <=> L-Glutamate + NADH + H+ (R00707, EC 1.2.1.88). Catalysed by RHH-type transcriptional regulator, proline utilization regulon repressor / proline dehydrogenase / delta 1-pyrroline-5-carboxylate dehydrogenase: pruA (KP004_11025).
  (S)-1-Pyrroline-5-carboxylate <=> L-Glutamate. (S)-1-Pyrroline-5-carboxylate + NADP+ + 2 H2O <=> L-Glutamate + NADPH + H+ (R00708, EC 1.2.1.88). Catalysed by RHH-type transcriptional regulator, proline utilization regulon repressor / proline dehydrogenase / delta 1-pyrroline-5-carboxylate dehydrogenase: pruA.
  Pyruvate => L-Alanine. L-Alanine + NAD+ + H2O <=> Pyruvate + Ammonia + NADH + H+ (R00396, EC 1.4.1.1). Catalysed by alanine dehydrogenase: ald (KP004_14550).
  L-Aspartate <=> Oxaloacetate. L-Aspartate + 2-Oxoglutarate <=> Oxaloacetate + L-Glutamate (R00355, EC 2.6.1.1). Catalysed by aspartate aminotransferase: KP004_04105.
  L-Aspartate => Oxaloacetate. L-Aspartate + H2O + Oxygen <=> Oxaloacetate + Ammonia + Hydrogen peroxide (R00357, EC 1.4.3.16). Catalysed by L-aspartate oxidase: nadB (KP004_11305).
  L-Aspartate => Fumarate. L-Aspartate <=> Fumarate + Ammonia (R00490, EC 4.3.1.1). Catalysed by aspartate ammonia-lyase: KP004_06710.
  L-Aspartate <=> D-Aspartate (R00491, EC 5.1.1.13). Catalysed by aspartate racemase: KP004_13925.
  L-Aspartate => N6-(1,2-Dicarboxyethyl)-AMP. GTP + IMP + L-Aspartate <=> GDP + Orthophosphate + N6-(1,2-Dicarboxyethyl)-AMP (R01135, EC 6.3.4.4). Catalysed by adenylosuccinate synthase: KP004_02030.
  N6-(1,2-Dicarboxyethyl)-AMP => Fumarate. N6-(1,2-Dicarboxyethyl)-AMP <=> Fumarate + AMP (R01083, EC 4.3.2.2). Catalysed by adenylosuccinate lyase: purB (KP004_10625).
  L-Aspartate => N-Carbamoyl-L-aspartate. Carbamoyl phosphate + L-Aspartate <=> Orthophosphate + N-Carbamoyl-L-aspartate (R01397, EC 2.1.3.2). Catalysed by aspartate carbamoyltransferase catalytic subunit: KP004_11185.
  L-Aspartate => N-(L-Arginino)succinate. ATP + L-Citrulline + L-Aspartate <=> AMP + Diphosphate + N-(L-Arginino)succinate (R01954, EC 6.3.4.5). Catalysed by argininosuccinate synthase: KP004_00515.
  N-(L-Arginino)succinate => Fumarate. N-(L-Arginino)succinate <=> Fumarate + L-Arginine (R01086, EC 4.3.2.1). Catalysed by argininosuccinate lyase: argH (KP004_00500).
